Organism: Neoasaia chiangmaiensis NBRC 101099, genome GCF_002005465.1 (Alphaproteobacteria); 6 of 8 orthologous groups of one pathway present.

- CysN, Sulfate adenylyltransferase large subunit (COG2895; EC 2.7.7.4): A0U93_RS07080 (WP_147150771.1, 623 aa)
- CysC, Adenylylsulfate kinase (COG0529; EC 2.7.1.25): A0U93_RS07080 (WP_147150771.1, 623 aa)
- CysH, Phosphoadenylyl sulfate (PAPS) reductase (COG0175; EC 1.8.4.8): A0U93_RS07070 (WP_077806712.1, 226 aa), A0U93_RS07075 (WP_077808402.1, 264 aa)
- CysI, Sulfite reductase beta subunit (hemoprotein) (COG0155; EC 1.8.1.2): A0U93_RS07090 (WP_077806715.1, 556 aa)
- CysE, Serine acetyltransferase (COG1045; EC 2.3.1.30): A0U93_RS12025 (WP_077807551.1, 268 aa)
- CysK, Cysteine synthase (COG0031; EC 2.5.1.47): A0U93_RS01515 (WP_245825225.1, 326 aa), A0U93_RS06545 (WP_245825131.1, 365 aa), A0U93_RS07140 (WP_077806724.1, 331 aa)
Not found in this genome: MET3 (COG2046), CysJ (COG0369)

Pathway or system: Cysteine biosynthesis.
